A KEGG organism pathway
Organism: Nomascus leucogenys (northern white-cheeked gibbon) (Eukaryotes > Animals > Mammals > Primates)
The steps and any description are KEGG's general ones. This genome's genes are matched to them by orthology.

Genes:
  GET3 (100603423): ATPase ASNA1 [K01551; EC 7.3.2.7, 7.3.-.-]
  SRP14 (100605326): signal recognition particle subunit SRP14 [K03104]
  SRP19 (105737508): signal recognition particle subunit SRP19 [K03105]
  SRP54 (100595830): signal recognition particle 54 kDa protein [K03106; EC 3.6.5.4]
  SRP68 (100597068): signal recognition particle subunit SRP68 [K03107]
  100591508: signal recognition particle subunit SRP72 [K03108]
  SRP72 (100595635): signal recognition particle subunit SRP72 [K03108]
  SRP9 (100595553): signal recognition particle subunit SRP9 [K03109]
  OXA1L (100604744): YidC/Oxa1 family membrane protein insertase [K03217]
  SEC61G (100595891): protein transport protein SEC61 subunit gamma and related proteins [K07342]
  SEC61B (100593538): protein transport protein SEC61 subunit beta [K09481]
  HSPA5 (100599238): endoplasmic reticulum chaperone BiP [K09490; EC 5.6.1.10]
  SEC63 (100590595): translocation protein SEC63 [K09540]
  IMMP1L (100601646): mitochondrial inner membrane protease subunit 1 isoform X1 [K09647; EC 3.4.21.-]
  IMMP2L (100587137): mitochondrial inner membrane protease subunit 2 isoform X1 [K09648; EC 3.4.21.-]
  SEC61A2 (100599187): protein transport protein SEC61 subunit alpha [K10956]
  SEC61A1 (100603743): protein transport protein SEC61 subunit alpha [K10956]
  SRPRB (100595504): signal recognition particle receptor subunit beta isoform X1 [K12272]
  SEC62 (100596914): translocation protein SEC62 [K12275]
  SPCS1 (100584778): signal peptidase complex subunit 1 [K12946; EC 3.4.-.-]
  SPCS2 (100600414): signal peptidase complex subunit 2 [K12947; EC 3.4.-.-]
  SPCS3 (100595568): signal peptidase complex subunit 3 [K12948; EC 3.4.-.-]
  SEC11A (100581171): signal peptidase complex catalytic subunit SEC11A isoform X1 [K13280; EC 3.4.21.89]
  SEC11C (100590962): signal peptidase complex catalytic subunit SEC11C isoform X1 [K13280; EC 3.4.21.89]
  SRPRA (100590888): signal recognition particle receptor subunit alpha [K13431]
  SGTA (100583997): small glutamine-rich tetratricopeptide repeat-containing protein alpha [K16365]
  GET1 (100598315): tail-anchored protein insertion receptor WRB [K22384]
  GET4 (100592958): Golgi to ER traffic protein 4 [K23387]
  UBL4B (100591110): ubiquitin-like protein 4 [K23388]
  UBL4A (100601708): ubiquitin-like protein 4 [K23388]
  BAG6 (100586073): large proline-rich protein BAG6 [K23390]
  TMEM208 (100581031): transmembrane protein 208 [K27164]

The pathway described above: Protein export - Nomascus leucogenys (northern white-cheeked gibbon)
KEGG pathway nle03060
Class: Genetic Information Processing > Folding, sorting and degradation
